Organism: Bambusicola thoracicus. Proteins placed by automatic annotation (unreviewed entries).

Sub-pathway: betaine aldehyde from choline (cytochrome c reductase route)
Step 1 of 1: choline dehydrogenase (EC 1.1.99.1). Genes: CIB84_006373 (A0A2P4T0I0)
  choline + A = betaine aldehyde + AH2 [RHEA:17433]

Pathway: betaine biosynthesis via choline pathway (amine and polyamine biosynthesis) in Bambusicola thoracicus.
